One subsystem of EMBL GEMs Sphingopyxis baekryungensis DSM 16222, a genome-scale metabolic model of Sphingopyxis baekryungensis DSM 16222: 7 reactions and 7 genes.
The model file names no subsystems; reactions are grouped by the subsystem or pathway that their identifiers have in BiGG, VMH, KEGG or MetaCyc, so a group may be only a fragment of its pathway.

1. Alanine racemase, EC 5.1.1.1
   L-Alanine <=> D-Alanine  (cytosol)
   Genes: WP_022672330.1

2. L-alanine transaminase, EC 2.6.1.2
   2-Oxoglutarate + L-Alanine <=> L-Glutamate + Pyruvate  (cytosol)
   Genes: WP_022674038.1

3. Aspartate transaminase, EC 2.6.1.1
   2-Oxoglutarate + L-Aspartate <=> L-Glutamate + Oxaloacetate  (cytosol)
   Genes: WP_028971161.1 or WP_028971524.1

4. L-asparaginase, EC 3.5.1.38
   L-Asparagine + H2O => L-Aspartate + Ammonium  (periplasm)
   Genes: WP_084489231.1

5. L-asparaginase, EC 3.5.1.38
   L-Asparagine + H2O => L-Aspartate + Ammonium  (cytosol)
   Genes: WP_084489231.1

6. Asparagine synthase (glutamine-hydrolysing), EC 6.3.5.4
   L-Aspartate + ATP + L-Glutamine + H2O => AMP + L-Asparagine + L-Glutamate + H+ + Diphosphate  (cytosol)
   Genes: WP_022672489.1

7. L-aspartate oxidase, EC 1.4.3.2
   L-Aspartate + H2O + O2 => Hydrogen peroxide + Ammonium + Oxaloacetate  (cytosol)
   Genes: WP_022673974.1

Genes: WP_022672330.1, WP_022674038.1, WP_084489231.1, WP_022672489.1, WP_022673974.1, WP_028971161.1, WP_028971524.1

Subsystem: Alanine and Aspartate Metabolism